# Protein homeostasis > ubiquitin-proteasome system > membrane-associated protein degradation > ER-associated protein degradation (ERAD) > delivery to proteasome > ubiquitin-proteasome shuttle factor (RAD23)

Organism: Marchantia polymorpha
Source: MapMan bin assignment (MapMan store resource 538)

Genes assigned to this bin (1):
- mapoly0002s0249

Identifier: 19.2.4.2.4.1
Parent bin: Protein homeostasis > ubiquitin-proteasome system > membrane-associated protein degradation > ER-associated protein degradation (ERAD) > delivery to proteasome
